# Nucleotide metabolism > deoxynucleotides > salvage pathway

Organism: Oryza sativa Japonica Group
Source: MapMan bin assignment (MapMan store resource 541)

Nucleotide metabolism > deoxynucleotides > salvage pathway > thymidine kinase (TK1) (1):
LOC4331376

Nucleotide metabolism > deoxynucleotides > salvage pathway > multisubstrate deoxyribonucleoside kinase (TK2) (2):
- LOC4324769 (uncharacterized LOC4324769)
- wsl8 (white stripe leaf8)

Nucleotide metabolism > deoxynucleotides > salvage pathway > thymidylate kinase (1):
LOC4344056

Nucleotide metabolism > deoxynucleotides > salvage pathway > nucleoside diphosphate kinase (4):
LOC4339815, LOC4343275, LOC4349403, LOC4352460

Identifier: 6.3.2
Parent bin: Nucleotide metabolism > deoxynucleotides
Child terms with annotated genes: Nucleotide metabolism > deoxynucleotides > salvage pathway > thymidine kinase (TK1) (1); Nucleotide metabolism > deoxynucleotides > salvage pathway > multisubstrate deoxyribonucleoside kinase (TK2) (2); Nucleotide metabolism > deoxynucleotides > salvage pathway > thymidylate kinase (1); Nucleotide metabolism > deoxynucleotides > salvage pathway > nucleoside diphosphate kinase (4)
